KBase model GCF_000828815.1: genome-scale metabolic model of Candidatus Tachikawaea gelatinosa

The model has 725 reactions, 735 metabolites and 338 genes. Metabolites by compartment: cytosol 701, extracellular space 34.
The model file names no subsystems; reactions are grouped by the subsystem or pathway that their identifiers have in BiGG, VMH, KEGG or MetaCyc, so a group may be only a fragment of its pathway.

Subsystems (reactions, genes):
- Reactions with no subsystem: 184, 124
- Glycerophospholipid metabolism: 52, 9
- Exchange and demand reactions: 36, 0
- Fatty acid biosynthesis: 28, 7
- Purine metabolism: 25, 20
- Pyrimidine metabolism: 24, 19
- Phenylalanine, tyrosine and tryptophan biosynthesis: 18, 15
- Lipopolysaccharide biosynthesis: 18, 7
- Porphyrin and chlorophyll metabolism: 18, 3
- Transport, Inner Membrane: 16, 7
- Transport: 15, 7
- Glycine, serine and threonine metabolism: 13, 11
- Glycolysis / Gluconeogenesis: 12, 11
- Terpenoid backbone biosynthesis: 12, 6
- Ubiquinone and other terpenoid-quinone biosynthesis: 12, 1
- Cysteine and methionine metabolism: 11, 9
- Arginine and proline metabolism: 11, 7
- Histidine metabolism: 10, 8
- Pantothenate and CoA biosynthesis: 10, 5
- Lipopolysaccharide Biosynthesis / Recycling: 10, 0
- Folate biosynthesis: 9, 4
- Vitamin B6 metabolism: 9, 7
- Riboflavin metabolism: 9, 6
- Valine, leucine and isoleucine biosynthesis: 9, 6
- Lysine biosynthesis: 9, 5
- Alanine, aspartate and glutamate metabolism: 9, 4
- Pentose phosphate pathway: 8, 8
- One carbon pool by folate: 7, 4
- Nicotinate and nicotinamide metabolism: 7, 4
- Cofactor and Prosthetic Group Biosynthesis: 6, 3
- Peptidoglycan biosynthesis: 5, 2
- Streptomycin biosynthesis: 5, 1
- Amino sugar and nucleotide sugar metabolism: 5, 4
- Glutathione metabolism: 4, 5
- Citrate cycle (TCA cycle): 4, 2
- Thiamine metabolism: 4, 1
- Pyruvate metabolism: 4, 1
- Sulfur metabolism: 3, 3
- Biotin metabolism: 3, 3
- beta-Alanine metabolism: 3, 0
- superpathway of chorismate metabolism: 3, 0
- Cysteine Metabolism: 2, 3
- Methane metabolism: 2, 2
- Taurine and hypotaurine metabolism: 2, 2
- Inositol phosphate metabolism: 2, 1
- Carbon fixation in photosynthetic organisms: 2, 2
- Propanoate metabolism: 2, 2
- D-Glutamine and D-glutamate metabolism: 2, 2
- Starch and sucrose metabolism: 2, 1
- Fatty Acid Degradation: 2, 0
- Ascorbate and aldarate metabolism: 2, 0
- Lipid A-core biosynthesis (E. coli K-12): 2, 0
- Valine, leucine and isoleucine degradation: 2, 0
- (aminomethyl)phosphonate degradation: 1, 1
- Transport, Vacuolar: 1, 0
- Purine and Pyrimidine Biosynthesis: 1, 1
- Cyanoamino acid metabolism: 1, 1
- superpathway of phospholipid biosynthesis I (bacteria): 1, 2
- Galactose metabolism: 1, 1
- superoxide radicals degradation: 1, 1
- Lysine degradation: 1, 0
- Oxidoreduction of electron transfer metabolites: 1, 13
- rubber biosynthesis: 1, 1
- Fructose and mannose metabolism: 1, 1
- heterolactic fermentation: 1, 1
- ATP biosynthesis: 1, 4
- Inorganic Ion Transport and Metabolism: 1, 0
- Oxidative Phosphorylation: 1, 4
- Methionine and cysteine metabolism: 1, 1
- superpathway of cytosolic glycolysis (plants), pyruvate dehydrogenase and TCA cycle: 1, 2
- Nucleotide Metabolism: 1, 1
- superpathway of histidine, purine, and pyrimidine biosynthesis: 1, 1
- Transport, Outer Membrane Porin: 1, 1
- Respiration: 1, 1
- sedoheptulose bisphosphate bypass: 1, 1
- superpathway of purine nucleotides de novo biosynthesis II: 1, 1
- pentose phosphate pathway (oxidative branch) I: 1, 1
- Phenylalanine metabolism: 1, 1
- superpathway of (Kdo)2-lipid A biosynthesis: 1, 0
- Valine, leucine, and isoleucine metabolism: 1, 0
- Nitrogen metabolism: 1, 0
- Citric Acid Cycle: 1, 0
- Teichoic acid biosynthesis: 1, 0
- Pentose and glucuronate interconversions: 1, 0
- Alanine and Aspartate Metabolism: 1, 0
- D-Alanine metabolism: 1, 0
- Alternate Carbon Metabolism: 1, 0
- Fatty Acid Metabolism: 1, 0
- L-lysine biosynthesis I: 1, 0
- Pyridoxine Metabolism: 1, 0
- Transport, extracellular: 1, 0
- Threonine and Lysine Metabolism: 1, 0
- L-isoleucine degradation I: 1, 0
- L-leucine degradation I: 1, 0

Biomass reaction GramNegativeBiomass auto biomass: 35.5403 H2O + 40.1102 ATP + 0.00309647 NAD + 0.00309647 NADP + 0.00309647 CoA + 0.00309647 FAD + 0.00309647 Pyridoxal phosphate + 0.00309647 S-Adenosyl-L-methionine + 0.219088 L-Glutamate + 0.00309647 Heme + 0.00309647 Mn2+ + 0.50987 Glycine + 0.00309647 Zn2+ + 0.427934 L-Alanine + 0.135407 GTP + 0.285438 L-Lysine + 0.200831 L-Aspartate + 0.00309647 GSH + 0.00309647 Sulfate + 0.246697 L-Arginine + 0.0841036 CTP + 0.219088 L-Glutamine + 0.179456 L-Serine + 0.00309647 TPP + 0.00309647 Cu2+ + 0.127801 L-Methionine + 0.0908319 UTP + 0.00309647 Ca2+ + 0.0472019 L-Tryptophan + 0.154519 L-Phenylalanine + 0.120677 L-Tyrosine + 0.0761465 L-Cysteine + 0.00309647 Tetrahydrofolate + 0.00309647 Cl- + 0.375389 L-Leucine + 0.0240051 dATP + 0.00309647 Putrescine + 0.0792636 L-Histidine + 0.184355 L-Proline + 0.200831 L-Asparagine + 0.00309647 Co2+ + 0.352233 L-Valine + 0.211073 L-Threonine + 0.00309647 Calomide + 0.00309647 10-Formyltetrahydrofolate + 0.00309647 K+ + 0.00309647 Riboflavin + 0.00804445 dGTP + 0.00309647 Mg + 0.00309647 Spermidine + 0.241799 L-Isoleucine + 0.00309647 5-Methyltetrahydrofolate + 0.00804445 dCTP + 0.0240051 TTP + 0.00309647 Siroheme + 0.0250106 Bactoprenyl diphosphate + 0.00309647 Fe2+ + 0.00309647 fe3 + 0.00309647 ACP + 0.00309647 2-Demethylmenaquinone 8 + 0.0250106 core oligosaccharide lipid A + 0.00309647 Menaquinone 8 + 0.010648 phosphatidylethanolamine dioctadecanoyl + 0.010648 Phosphatidylglycerol dioctadecanoyl + 0.00309647 Ubiquinone-8 + 0.0250106 Peptidoglycan polymer (n subunits) + 0.010648 Diisoheptadecanoylphosphatidylethanolamine + 0.010648 Dianteisoheptadecanoylphosphatidylethanolamine + 0.010648 Diisoheptadecanoylphosphatidylglycerol + 0.010648 Dianteisoheptadecanoylphosphatidylglycerol + 0.010648 Stearoylcardiolipin (B. subtilis) + 0.010648 Isoheptadecanoylcardiolipin (B. subtilis) + 0.010648 Anteisoheptadecanoylcardiolipin (B. subtilis) + Protein biosynthesis + DNA replication + RNA transcription => 40 ADP + 39.9969 Phosphate + 0.484617 PPi + 40 H+ + 0.00309647 Dimethylbenzimidazole + 0.00309647 Cobinamide + Biomass + 0.00309647 apo-ACP + 0.0250106 Peptidoglycan polymer (n-1 subunits)